KBase model GCF_000195975.1: Inorganic Ion Transport and Metabolism
Organism: Parasynechococcus marenigrum WH 8102
5 reactions and 13 genes.
The model file names no subsystems; reactions are grouped by the subsystem or pathway that their identifiers have in BiGG, VMH, KEGG or MetaCyc, so a group may be only a fragment of its pathway.

reaction | equation | compartment | EC | gene rule | PMID
rxn05516_c0: Cadmium-translocating P-type ATPase | H2O [cytosol] + ATP [cytosol] + Cd2+ [cytosol] -> ADP [cytosol] + Phosphate [cytosol] + H+ [cytosol] + Cd2+ [extracellular space] | several | 3.6.3.3, 3.6.3.46, 3.A.3.-.- | TX72_RS11285 | -
rxn05145_c0: phosphate-transporting ATPase | H2O [cytosol] + ATP [cytosol] + Phosphate [extracellular space] <-> ADP [cytosol] + 2 Phosphate [cytosol] + H+ [cytosol] | several | 3.6.3.27, 3.A.1.7.-, 7.3.2.1 | TX72_RS12645 and TX72_RS06370 and TX72_RS05075 and TX72_RS06375 and TX72_RS06460 and TX72_RS06380 and TX72_RS09135 | -
rxn05150_c0: zinc transport via ABC system | H2O [cytosol] + ATP [cytosol] + Zn2+ [extracellular space] -> ADP [cytosol] + Phosphate [cytosol] + Zn2+ [cytosol] + H+ [cytosol] | several | 3.A.1.15.-, 7.2.2.s | TX72_RS04825 and TX72_RS04830 and TX72_RS04835 and TX72_RS13405 and TX72_RS04840 | -
rxn05195_c0: ATP phosphohydrolase (ferric-ion-transporting) | H2O [cytosol] + ATP [cytosol] + fe3 [extracellular space] -> ADP [cytosol] + Phosphate [cytosol] + H+ [cytosol] + fe3 [cytosol] | several | 3.6.3.30, 7.2.2.e | - | -
rxn10343_c0: Mercury (Hg+2) ABC transporter | H2O [cytosol] + ATP [cytosol] + Hg2+ [cytosol] -> ADP [cytosol] + Phosphate [cytosol] + H+ [cytosol] + Hg2+ [extracellular space] | several | - | TX72_RS11285 | -